Organism: Cyanidioschyzon merolae
Source: MapMan bin assignment (Mercator4 X4, Ensembl Plants 39)

Genes assigned to this bin (1):
- CYME_CMQ044C

MapMan bin: Protein modification > phosphorylation > Aurora kinase
Identifier: 18.8.8
Parent bin: Protein modification > phosphorylation
